D-Amino acid metabolism - Mannheimia bovis
KEGG pathway mbos00470
Organism: Mannheimia bovis (Prokaryotes > Bacteria > other Gammaproteobacteria > Mannheimia)
The steps and any description are KEGG's general ones. This genome's genes are matched to them by orthology.
Class: Metabolism > Metabolism of other amino acids

[Reactions]
L-Arginine <=> D-Arginine (R00567, EC 5.1.1.10). Catalysed by amino-acid racemase: ICJ55_00535.
L-Alanine <=> D-Alanine (R00401, EC 5.1.1.1). Catalysed by alanine racemase: alr (ICJ55_05455).
D-Alanine => D-Alanyl-D-alanine. ATP + 2 D-Alanine <=> ADP + Orthophosphate + D-Alanyl-D-alanine (R01150, EC 6.3.2.4). Catalysed by D-alanine-D-alanine ligase: ICJ55_00365.
L-Glutamine <=> D-Glutamine (R00579, EC 5.1.1.10). Catalysed by amino-acid racemase: ICJ55_00535.
D-Glutamate => UDP-N-acetylmuramoyl-L-alanyl-D-glutamate. ATP + UDP-N-acetylmuramoyl-L-alanine + D-Glutamate <=> ADP + Orthophosphate + UDP-N-acetylmuramoyl-L-alanyl-D-glutamate (R02783, EC 6.3.2.9). Catalysed by UDP-N-acetylmuramoylalanine--D-glutamate ligase: murD (ICJ55_00385).
L-Glutamate <=> D-Glutamate (R00260, EC 5.1.1.3). Catalysed by glutamate racemase: ICJ55_02355.
L-Serine <=> D-Serine (R00589, EC 5.1.1.10). Catalysed by amino-acid racemase: ICJ55_00535.
L-Ornithine <=> D-Ornithine (R00672, EC 5.1.1.10). Catalysed by amino-acid racemase: ICJ55_00535.
L-Cysteine <=> D-Cysteine (R00903, EC 5.1.1.10). Catalysed by amino-acid racemase: ICJ55_00535.
LL-2,6-Diaminoheptanedioate <=> meso-2,6-Diaminoheptanedioate (R02735, EC 5.1.1.7). Catalysed by diaminopimelate epimerase: dapF (ICJ55_01570).
meso-2,6-Diaminoheptanedioate => L-Lysine. meso-2,6-Diaminoheptanedioate <=> L-Lysine + CO2 (R00451, EC 4.1.1.20). Catalysed by diaminopimelate decarboxylase: lysA (ICJ55_02665).
L-Lysine <=> D-Lysine (R00460, EC 5.1.1.10). Catalysed by amino-acid racemase: ICJ55_00535.
